L-serine biosynthesis in Serratia ficaria

Class: Amino-acid biosynthesis. Proteins placed by automatic annotation (unreviewed entries).

Sub-pathway: L-serine from 3-phospho-D-glycerate
Step 1 of 3: phosphoglycerate dehydrogenase (EC 1.1.1.95); 2-oxoglutarate reductase (EC 1.1.1.399). Genes: serA (SAMEA4384070_04051, A0A240C9Z7)
  (2R)-3-phosphoglycerate + NAD(+) = 3-phosphooxypyruvate + NADH + H(+) [RHEA:12641]
  (R)-2-hydroxyglutarate + NAD(+) = 2-oxoglutarate + NADH + H(+) [RHEA:49612]
Step 2 of 3: phosphoserine transaminase (EC 2.6.1.52). Genes: serC (SAMEA4384070_01745, A0A240BTY3)
  O-phospho-L-serine + 2-oxoglutarate = 3-phosphooxypyruvate + L-glutamate [RHEA:14329]
  4-(phosphooxy)-L-threonine + 2-oxoglutarate = (R)-3-hydroxy-2-oxo-4-phosphooxybutanoate + L-glutamate [RHEA:16573]
Step 3 of 3: phosphoserine phosphatase (EC 3.1.3.3). Genes: serB_1 (SAMEA4384070_00694, A0A240AWR1)
  O-phospho-L-serine + H2O = L-serine + phosphate [RHEA:21208]
  O-phospho-D-serine + H2O = D-serine + phosphate [RHEA:24873]
